# RNA biosynthesis > transcriptional regulation > C2C2 transcription factor superfamily > transcription factor (DOF)

Organism: Actinidia chinensis
Source: MapMan bin assignment (PLAZA 5.0)

Genes assigned to this bin (42):
- Actinidia05608
- Actinidia04161
- Actinidia01144
- Actinidia33863
- Actinidia09122
- Actinidia02954
- Actinidia03752
- Actinidia28109
- Actinidia12078
- Actinidia35577
- Actinidia33070
- Actinidia19323
- Actinidia38770
- Actinidia36513
- Actinidia04884
- Actinidia29520
- Actinidia18972
- Actinidia25295
- Actinidia26132
- Actinidia33203
- Actinidia26457
- Actinidia26805
- Actinidia37212
- Actinidia03915
- Actinidia35003
- Actinidia22590
- Actinidia16797
- Actinidia31903
- Actinidia37825
- Actinidia38790
- Actinidia05308
- Actinidia28402
- Actinidia16561
- Actinidia37623
- Actinidia12288
- Actinidia24073
- Actinidia07727
- Actinidia19037
- Actinidia06132
- Actinidia13140
- Actinidia18667
- Actinidia00773

Identifier: 15.5.1.5
Parent bin: RNA biosynthesis > transcriptional regulation > C2C2 transcription factor superfamily
